Pentose and glucuronate interconversions in Pelomonas saccharophila DSM 654
Subsystem of AGORA2 Pelomonas saccharophila DSM 654, a genome-scale metabolic model of Pelomonas saccharophila DSM 654, version 2.01. It holds 6 reactions and 9 genes.
Reactions are grouped by the subsystem they have in other AGORA2 strains.

reaction | equation | compartment | EC | gene rule | PMID
25DOPOX: 2,5-dioxopentanoate:NADP+ 5-oxidoreductase | 2,5-Dioxopentanoate + H2O + NADP+ ⇌ 2-Oxoglutarate + 2 H+ + NADPH | cytoplasm | 1.2.1.3, 1.2.1.26 | Pelomonas_saccharophila_DSM_654__.RAST.CDS.1649 or Pelomonas_saccharophila_DSM_654__.RAST.CDS.1007 | -
A5PISO: arabinose-5-phosphate isomerase | D-ribulose 5-phosphate(2-) ⇌ D-Arabinose 5-phosphate | cytoplasm | 5.3.1.13 | Pelomonas_saccharophila_DSM_654__.RAST.CDS.2310 | -
DDGLK: 2-dehydro-3-deoxygluconokinase | 2-Dehydro-3-deoxy-D-gluconate + ATP → 2-Dehydro-3-deoxy-D-gluconate 6-phosphate + ADP + H+ | cytoplasm | 2.7.1.178, 2.7.1.45 | Pelomonas_saccharophila_DSM_654__.RAST.CDS.654 | -
PRKINi: ATP:D-ribulose-5-phosphate 1-phosphotransferase, irreversible | ATP + D-ribulose 5-phosphate(2-) → ADP + H+ + D-Ribulose 1,5-bisphosphate | cytoplasm | - | Pelomonas_saccharophila_DSM_654__.RAST.CDS.3114 | -
TAGURr: tagaturonate reductase | D-Altronate + NAD+ ⇌ H+ + NADH + D-Tagaturonate | cytoplasm | 1.1.1.58 | Pelomonas_saccharophila_DSM_654__.RAST.CDS.4832 | -
XYLI1: xylose isomerase | aldehydo-D-xylose ⇌ D-xylulose | cytoplasm | 5.3.1.5 | Pelomonas_saccharophila_DSM_654__.RAST.CDS.4846 or Pelomonas_saccharophila_DSM_654__.RAST.CDS.1466 or Pelomonas_saccharophila_DSM_654__.RAST.CDS.2595 | -

Genes: Pelomonas_saccharophila_DSM_654__.RAST.CDS.1649, Pelomonas_saccharophila_DSM_654__.RAST.CDS.1007, Pelomonas_saccharophila_DSM_654__.RAST.CDS.2310, Pelomonas_saccharophila_DSM_654__.RAST.CDS.654, Pelomonas_saccharophila_DSM_654__.RAST.CDS.3114, Pelomonas_saccharophila_DSM_654__.RAST.CDS.4832, Pelomonas_saccharophila_DSM_654__.RAST.CDS.4846, Pelomonas_saccharophila_DSM_654__.RAST.CDS.1466, Pelomonas_saccharophila_DSM_654__.RAST.CDS.2595